A KEGG organism pathway
Organism: 'Nostoc azollae' 0708 (Prokaryotes > Bacteria > Cyanobacteriota > Trichormus)
Derived from the reference map by orthology, which does not show that the pathway is active here.
Only part of this genome's gene assignments is listed here.

## Reactions
  UDP-glucose => UDP-glucuronate. UDP-glucose + H2O + 2 NAD+ <=> UDP-glucuronate + 2 NADH + 2 H+ (R00286, EC 1.1.1.22). Catalysed by UDPglucose 6-dehydrogenase: Aazo_2628.
  D-Glucuronolactone <=> D-Glucarate. D-Glucuronolactone + NAD+ + 2 H2O <=> D-Glucarate + NADH + H+ (R02957, EC 1.2.1.3). Catalysed by aldehyde dehydrogenase (NAD+): Aazo_2358.
  2,5-Dioxopentanoate <=> 2-Oxoglutarate. 2,5-Dioxopentanoate + NADP+ + H2O <=> 2-Oxoglutarate + NADPH + H+ (R00264, EC 1.2.1.3). Catalysed by aldehyde dehydrogenase (NAD+): Aazo_2358.

The pathway described above: Ascorbate and aldarate metabolism - 'Nostoc azollae' 0708
KEGG pathway naz00053
Class: Metabolism > Carbohydrate metabolism
